D-alanine biosynthesis in Nocardioides jishulii

Class: Amino-acid biosynthesis. Proteins placed by automatic annotation (unreviewed entries).

Sub-pathway: D-alanine from L-alanine
Step 1 of 1: alanine racemase (EC 5.1.1.1). Genes: FC770_06380 (A0A4U2YTI0)
  L-alanine = D-alanine [RHEA:20249]
